Pathway: Naphthalene degradation - Xanthomonas vasicola pv. vasculorum
KEGG pathway xva00626
Organism: Xanthomonas vasicola pv. vasculorum (Prokaryotes > Bacteria > other Gammaproteobacteria > Xanthomonas)
Projected from a reference pathway through KEGG orthologs, so not all of it need apply to this organism.
Class: Metabolism > Xenobiotics biodegradation and metabolism

Reactions:
- 1-Hydroxymethylnaphthalene => 1-Naphthaldehyde. 1-Hydroxymethylnaphthalene + NAD+ <=> 1-Naphthaldehyde + NADH + H+ (R06917, EC 1.1.1.1). Catalysed by S-(hydroxymethyl)glutathione dehydrogenase / alcohol dehydrogenase: C7V42_18180; alcohol dehydrogenase, propanol-preferring: C7V42_14455.
- (2-Naphthyl)methanol => 2-Naphthaldehyde. (2-Naphthyl)methanol + NAD+ <=> 2-Naphthaldehyde + NADH + H+ (R06927, EC 1.1.1.1). Catalysed by S-(hydroxymethyl)glutathione dehydrogenase / alcohol dehydrogenase: C7V42_18180; alcohol dehydrogenase, propanol-preferring: C7V42_14455.
